Phosphatidylglycerol biosynthesis in Geomonas terrae

Class: Phospholipid metabolism. Proteins placed by automatic annotation (unreviewed entries).

Other members. Genes: E4633_06210 (A0A4S1CP08)
